# DNA replication - Drosophila persimilis
KEGG pathway dpe03030
Organism: Drosophila persimilis (Eukaryotes > Animals > Insects > Diptera)
Projected from a reference pathway through KEGG orthologs, so not all of it need apply to this organism.
Class: Genetic Information Processing > Replication and repair

A complex network of interacting proteins and enzymes is required for DNA replication. Generally, DNA replication follows a multistep enzymatic pathway. At the DNA replication fork, a DNA helicase (DnaB or MCM complex) precedes the DNA synthetic machinery and unwinds the duplex parental DNA in cooperation with the SSB or RPA. On the leading strand, replication occurs continuously in a 5 to 3 direction, whereas on the lagging strand, DNA replication occurs discontinuously by synthesis and joining of short Okazaki fragments. In prokaryotes, the leading strand replication apparatus consists of a DNA polymerase (pol III core), a sliding clamp (beta), and a clamp loader (gamma delta complex). The DNA primase (DnaG) is needed to form RNA primers. Normally, during replication of the lagging-strand DNA template, an RNA primer is removed either by an RNase H or by the 5 to 3 exonuclease activity of DNA pol I, and the DNA ligase joins the Okazaki fragments. In eukaryotes, three DNA polymerases (alpha, delta, and epsilon) have been identified. DNA primase forms a permanent complex with DNA polymerase alpha. PCNA and RFC function as a clamp and a clamp loader. FEN 1 and RNase H1 remove the RNA from the Okazaki fragments and DNA ligase I joins the DNA.

Genes:
  mtSSB (6594131): single-stranded DNA-binding protein, mitochondrial [K03111]
  rnh1 (113565248): ribonuclease H1 [K03469; EC 3.1.26.4]
  RpA-70 (6587200): replication protein A 70 kDa DNA-binding subunit [K07466]
  PCNA (6593170): proliferating cell nuclear antigen [K04802]
  PCNA2 (6593988): proliferating cell nuclear antigen [K04802]
  Dna2 (6597908): DNA replication ATP-dependent helicase/nuclease DNA2 [K10742; EC 5.6.2.3, 3.1.-.-]
  Fen1 (6592701): flap endonuclease 1 [K04799; EC 3.1.-.-]
  DNApol-alpha180 (6591457): DNA polymerase alpha catalytic subunit [K02320; EC 2.7.7.7]
  DNApol-alpha73 (6587733): DNA polymerase alpha subunit B [K02321]
  DNApol-alpha50 (6601208): DNA primase small subunit [K02684; EC 2.7.7.102]
  Prim2 (6595986): DNA primase large subunit [K02685]
  PolD1 (6601864): DNA polymerase delta catalytic subunit [K02327; EC 2.7.7.7]
  PolD2 (6601120): DNA polymerase delta small subunit [K02328]
  PolD3 (6593576): nucleolar protein dao-5 [K03504]
  DNApol-epsilon255 (6594857): DNA polymerase epsilon catalytic subunit A [K02324; EC 2.7.7.7]
  DNApol-epsilon58 (6602933): DNA polymerase epsilon subunit 2 [K02325; EC 2.7.7.7]
  Chrac-14 (6593533): DNA polymerase epsilon subunit 3 [K02326; EC 2.7.7.7]
  6604588: DNA polymerase epsilon subunit 3 [K02326; EC 2.7.7.7]
  PolE4 (6592636): DNA polymerase epsilon subunit 4 [K03506; EC 2.7.7.7]
  Mcm2 (6587477): DNA replication licensing factor Mcm2 [K02540; EC 5.6.2.3]
  Mcm3 (6597502): DNA replication licensing factor Mcm3 [K02541; EC 5.6.2.3]
  dpa (6602056): DNA replication licensing factor MCM4 [K02212; EC 5.6.2.3]
  Mcm5 (6591433): DNA replication licensing factor Mcm5 [K02209; EC 5.6.2.3]
  Mcm6 (6600228): DNA replication licensing factor Mcm6 [K02542; EC 5.6.2.3]
  Mcm7 (6602509): DNA replication licensing factor Mcm7 [K02210; EC 5.6.2.3]
  RPA2 (6588686): replication protein A 32 kDa subunit [K10739]
  RPA3 (113566189): replication protein A 14 kDa subunit A [K10740]
  6591802: replication factor C subunit 1 [K10754]
  6604201: LOW QUALITY PROTEIN: replication factor C subunit 1 [K10754]
  6597566: replication factor C subunit 4 [K10755]
  RfC4 (6601880): replication factor C subunit 2 [K10755]
  RfC3 (6589014): replication factor C subunit 5 [K10756]
  RfC38 (6588806): replication factor C subunit 3 [K10756]
  6589874: ribonuclease H2 subunit A [K10743; EC 3.1.26.4]
  6602658: ribonuclease H2 subunit B isoform X1 [K10744]
  6592497: ribonuclease H2 subunit C [K10745]
